# Sulfur metabolism - Georgenia wutianyii
KEGG pathway gez00920
Organism: Georgenia wutianyii (Prokaryotes > Bacteria > Actinomycetota > Georgenia)
Projected from a reference pathway through KEGG orthologs, so not all of it need apply to this organism.
Only part of this genome's gene assignments is listed here.
Class: Metabolism > Energy metabolism

Sulfur is an essential element for life and the metabolism of organic sulfur compounds plays an important role in the global sulfur cycle. Sulfur occurs in various oxidation states ranging from +6 in sulfate to -2 in sulfide (H2S). Sulfate reduction can occur in both an energy consuming assimilatory pathway and an energy producing dissimilatory pathway. The assimilatory pathway, which is found in a wide range of organisms, produces reduced sulfur compounds for the biosynthesis of S-containing amino acids and does not lead to direct excretion of sulfide. In the dissimilatory pathway, which is restricted to obligatory anaerobic bacterial and archaeal lineages, sulfate (or sulfur) is the terminal electron acceptor of the respiratory chain producing large quantities of inorganic sulfide. Both pathways start from the activation of sulfate by reaction with ATP to form adenylyl sulfate (APS). In the assimilatory pathway APS is converted to 3'-phosphoadenylyl sulfate (PAPS) and then reduced to sulfite, and sulfite is further reduced to sulfide by the assimilatory sulfite reductase. In the dissimilatory pathway APS is directly reduced to sulfite, and sulfite is further reduced to sulfide by the dissimilatory sulfite reductase. The capacity for oxidation of sulfur is quite widespread among bacteria and archaea, comprising phototrophs and chemolithoautotrophs. The SOX (sulfur-oxidation) system is a well-known sulfur oxidation pathway and is found in both photosynthetic and non-photosynthetic sulfur-oxidizing bacteria. Green sulfur bacteria and purple sulfur bacteria carry out anoxygenic photosynthesis with reduced sulfur compounds such as sulfide and elemental sulfur, as well as thiosulfate (in some species with the SOX system), as the electron donor for photoautotrophic growth. In some chemolithoautotrophic sulfur oxidizers (such as Thiobacillus denitrificans), it has been suggested that dissimilatory sulfur reduction enzymes operate in the reverse direction, forming a sulfur oxidation pathway from sulfite to APS and then to sulfate.

Cysteine biosynthesis, serine => cysteine (module M00021, complete in this genome):
1) L-Serine => O-Acetyl-L-serine. L-Serine + Acetyl-CoA <=> O-Acetyl-L-serine + CoA (R00586, EC 2.3.1.30). Catalysed by serine O-acetyltransferase: cysE (FE251_04520).
2) O-Acetyl-L-serine + Hydrogen sulfide => L-Cysteine. O-Acetyl-L-serine + Hydrogen sulfide <=> L-Cysteine + Acetate (R00897, EC 2.5.1.47). Catalysed by cysteine synthase: cysK (FE251_04525).

Further reactions:
- O-Succinyl-L-homoserine + Hydrogen sulfide => Succinate + L-Homocysteine. O-Succinyl-L-homoserine + Hydrogen sulfide <=> L-Homocysteine + Succinate (R01288, EC 2.5.1.48, 2.5.1.-). Catalysed by cystathionine gamma-synthase: FE251_11015; O-succinylhomoserine sulfhydrylase: FE251_01865.
- Dimethyl sulfoxide => Dimethyl sulfide. Dimethyl sulfide + Menaquinone + H2O <=> Dimethyl sulfoxide + Menaquinol (R09501, EC 1.8.5.3). Catalysed by anaerobic dimethyl sulfoxide reductase subunit A: FE251_04315, FE251_04330; anaerobic dimethyl sulfoxide reductase subunit B: dmsB (FE251_04310), dmsB (FE251_04325).
- Thiosulfate => Sulfite. Thiosulfate + Cyanide ion <=> Sulfite + Thiocyanate (R01931, EC 2.8.1.1). Catalysed by thiosulfate/3-mercaptopyruvate sulfurtransferase: FE251_09715.
- L-Homoserine => O-Succinyl-L-homoserine. Succinyl-CoA + L-Homoserine <=> CoA + O-Succinyl-L-homoserine (R01777, EC 2.3.1.46). Catalysed by homoserine O-acetyltransferase/O-succinyltransferase: FE251_13980.
- Alkanesulfonate => Sulfite. Alkanesulfonate + Reduced FMN + Oxygen <=> Aldehyde + FMN + Sulfite + H2O (R07210, EC 1.14.14.5). Catalysed by FMN reductase: FE251_03305.
- Methanesulfonic acid => Sulfite. Methanesulfonic acid + Reduced FMN + Oxygen <=> FMN + Sulfite + H2O + Formaldehyde (R10206, EC 1.14.14.34, 1.14.14.5). Catalysed by FMN reductase: FE251_03305.

Other genes on the map:
- FE251_14530: aliphatic sulfonate ABC transporter substrate-binding protein [K15553]
- FE251_14535: ABC transporter permease [K15554]
- FE251_14525: ABC transporter ATP-binding protein [K15555; EC 7.6.2.14]

Modules complete in this genome:
- Cysteine biosynthesis, serine => cysteine (M00021)
